Organism: Candidatus Velamenicoccus archaeovorus. Proteins placed by automatic annotation (unreviewed entries).

Member: D-alanine--D-alanine ligase (EC 6.3.2.4). Genes: ddl (BU251_05730, A0A410P7N3)
  2 D-alanine + ATP = D-alanyl-D-alanine + ADP + phosphate + H(+) [RHEA:11224]
Member: UDP-N-acetylmuramate dehydrogenase (EC 1.3.1.98). Genes: murB (BU251_05735, A0A410P5L2)
  UDP-N-acetyl-alpha-D-muramate + NADP(+) = UDP-N-acetyl-3-O-(1-carboxyvinyl)-alpha-D-glucosamine + NADPH + H(+) [RHEA:12248]
Member: glutamate racemase (EC 5.1.1.3). Genes: murI (BU251_01600, A0A410P2Z9)
  L-glutamate = D-glutamate [RHEA:12813]
Member: UDP-N-acetylmuramoyl-L-alanine--D-glutamate ligase (EC 6.3.2.9). Genes: murD (BU251_05760, A0A410P505)
  UDP-N-acetyl-alpha-D-muramoyl-L-alanine + D-glutamate + ATP = UDP-N-acetyl-alpha-D-muramoyl-L-alanyl-D-glutamate + ADP + phosphate + H(+) [RHEA:16429]
Member: UDP-N-acetylglucosamine 1-carboxyvinyltransferase (EC 2.5.1.7). Genes: murA (BU251_01335, A0A410P2P3)
  phosphoenolpyruvate + UDP-N-acetyl-alpha-D-glucosamine = UDP-N-acetyl-3-O-(1-carboxyvinyl)-alpha-D-glucosamine + phosphate [RHEA:18681]
Member: UDP-N-acetylmuramate--L-alanine ligase (EC 6.3.2.8). Genes: murC (BU251_05740, A0A410P4Y9)
  UDP-N-acetyl-alpha-D-muramate + L-alanine + ATP = UDP-N-acetyl-alpha-D-muramoyl-L-alanine + ADP + phosphate + H(+) [RHEA:23372]
Member: peptidoglycan glycosyltransferase (EC 2.4.99.28). Genes: rodA (BU251_05645, A0A410P4V7)
  [GlcNAc-(1->4)-Mur2Ac(oyl-L-Ala-gamma-D-Glu-L-Lys-D-Ala-D-Ala)](n)-di-trans,octa-cis-undecaprenyl diphosphate + beta-D-GlcNAc-(1->4)-Mur2Ac(oyl-L-Ala-gamma-D-Glu-L-Lys-D-Ala-D-Ala)-di-trans,octa-cis-undecaprenyl diphosphate = [GlcNAc-(1->4)-Mur2Ac(oyl-L-Ala-gamma-D-Glu-L-Lys-D-Ala-D-Ala)](n+1)-di-trans,octa-cis-undecaprenyl diphosphate + di-trans,octa-cis-undecaprenyl diphosphate + H(+) [RHEA:23708]
Member: UDP-N-acetylmuramoyl-tripeptide--D-alanyl-D-alanine ligase (EC 6.3.2.10). Genes: murF (BU251_05770, A0A410P5C2)
  D-alanyl-D-alanine + UDP-N-acetyl-alpha-D-muramoyl-L-alanyl-gamma-D-glutamyl-meso-2,6-diaminopimelate + ATP = UDP-N-acetyl-alpha-D-muramoyl-L-alanyl-gamma-D-glutamyl-meso-2,6-diaminopimeloyl-D-alanyl-D-alanine + ADP + phosphate + H(+) [RHEA:28374]
Member: phospho-N-acetylmuramoyl-pentapeptide-transferase (EC 2.7.8.13). Genes: mraY (BU251_05765, A0A410P569)
  UDP-N-acetyl-alpha-D-muramoyl-L-alanyl-gamma-D-glutamyl-meso-2,6-diaminopimeloyl-D-alanyl-D-alanine + di-trans,octa-cis-undecaprenyl phosphate = di-trans,octa-cis-undecaprenyl diphospho-N-acetyl-alpha-D-muramoyl-L-alanyl-D-glutamyl-meso-2,6-diaminopimeloyl-D-alanyl-D-alanine + UMP [RHEA:28386]
Member: undecaprenyldiphospho-muramoylpentapeptide beta-N-acetylglucosaminyltransferase (EC 2.4.1.227). Genes: murG (BU251_05750, A0A410P4X9)
  di-trans,octa-cis-undecaprenyl diphospho-N-acetyl-alpha-D-muramoyl-L-alanyl-D-glutamyl-meso-2,6-diaminopimeloyl-D-alanyl-D-alanine + UDP-N-acetyl-alpha-D-glucosamine = di-trans,octa-cis-undecaprenyl diphospho-[N-acetyl-alpha-D-glucosaminyl-(1->4)]-N-acetyl-alpha-D-muramoyl-L-alanyl-D-glutamyl-meso-2,6-diaminopimeloyl-D-alanyl-D-alanine + UDP + H(+) [RHEA:31227]
Other members. Genes: murE (BU251_05775, A0A410P575), murJ (BU251_07140, A0A410P5P0), BU251_07955 (A0A410P772)

Pathway: peptidoglycan biosynthesis (cell wall biogenesis) in Candidatus Velamenicoccus archaeovorus.
